# Homologous recombination - Metarhizium robertsii
KEGG pathway maj03440
Organism: Metarhizium robertsii (Eukaryotes > Fungi > Ascomycetes > Sordariomycetes)
The steps and any description are KEGG's general ones. This genome's genes are matched to them by orthology.
Class: Genetic Information Processing > Replication and repair

Interactions and regulation (reference wiring, genes placed by orthology):
  MAA_07439 [RAD50] binds MAA_08335 [MRE11].

Genes:
  MAA_07439: Recombination/repair protein Rad50 [K10866; EC 3.6.-.-]
  MAA_08335: DNA repair protein rad32 [K10865]
  MAA_03471: phosphatidylinositol 3-kinase-like protein [K04728; EC 2.7.11.1]
  MAA_08658: dss1/sem1 [K10881]
  MAA_01880: DNA repair protein rhp57 [K10958]
  MAA_02994: replication factor-A protein 1 [K07466]
  MAA_06454: DNA-directed RNA polymerase I subunit RPA1 [K10739]
  MAA_01332: replication factor [K10740]
  MAA_04013: Nucleoporin Nup120/160 [K04482]
  MAA_02837: DNA repair protein [K10873]
  MAA_04463: SWI/SNF family of DNA-dependent ATPase [K10875; EC 5.6.2.-]
  MAA_09459: DNA polymerase family [K02327; EC 2.7.7.7]
  MAA_00130: DNA polymerase delta subunit 2 [K02328]
  MAA_02724: DNA polymerase subunit Cdc27 [K03504]
  MAA_02554: DNA polymerase delta subunit [K03505]
  MAA_04165: RecQ family helicase MusN [K10901; EC 5.6.2.4]
  MAA_06036: DNA topoisomerase [K03165; EC 5.6.2.1]
  MAA_03931: endonuclease [K08991; EC 3.1.22.-]
  MAA_08301: ERCC4 domain-containing protein [K10882; EC 3.1.22.-]
